Heparan sulfate biosynthesis in Dryoscopus gambensis

Class: Glycan metabolism. Proteins placed by automatic annotation (unreviewed entries).

Member: [heparan sulfate]-glucosamine N-sulfotransferase (EC 2.8.2.8). Genes: Ndst1 (DRYGAM_R05359, A0A851ES35)
  alpha-D-glucosaminyl-[heparan sulfate](n) + 3'-phosphoadenylyl sulfate = N-sulfo-alpha-D-glucosaminyl-[heparan sulfate](n) + adenosine 3',5'-bisphosphate + 2 H(+) [RHEA:21980]
Member: protein xylosyltransferase (EC 2.4.2.26). Genes: Xylt1 (DRYGAM_R02496, A0A851E436), Xylt2 (DRYGAM_R07136, A0A851E4Y1)
  L-seryl-[protein] + UDP-alpha-D-xylose = 3-O-(beta-D-xylosyl)-L-seryl-[protein] + UDP + H(+) [RHEA:50192]
Other members. Genes: Ndst4 (DRYGAM_R00628, A0A851E0U2), Ndst3 (DRYGAM_R03151, A0A851EHY3), Ndst2 (DRYGAM_R09671, A0A851ETR0)
